A KEGG organism pathway
Organism: Flavisolibacter tropicus (Prokaryotes > Bacteria > Bacteroidota > Flavisolibacter)
Projected from a reference pathway through KEGG orthologs, so not all of it need apply to this organism.

## Reactions
* epsilon-Caprolactone => 6-Hydroxyhexanoic acid. epsilon-Caprolactone + H2O <=> 6-Hydroxyhexanoic acid (R03751, EC 3.1.1.17). Catalysed by gluconolactonase: SY85_09215.
* Cyclohexane => Cyclohexanol. Cyclohexane + Oxygen + NADH + H+ <=> Cyclohexanol + NAD+ + H2O (R06945, EC 1.14.15.3). Catalysed by alkane 1-monooxygenase: SY85_18695.

Name of this pathway: Caprolactam degradation - Flavisolibacter tropicus
KEGG pathway fla00930
Class: Metabolism > Xenobiotics biodegradation and metabolism
